Thymidylate biosynthesis in Phaeobacter gallaeciensis DSM 26640

Genome GCF_000511385.1 (Alphaproteobacteria); 4 of 7 orthologous groups present.

- Dcd, dCTP deaminase (COG0717; EC 3.5.4.13): GAL_RS11565 (WP_024097763.1, 369 aa)
- Dut, dUTP pyrophosphatase (dUTPase) (COG0756; EC 3.6.1.23): GAL_RS03735 (WP_024096257.1, 151 aa)
- ThyA, Thymidylate synthase (COG0207; EC 2.1.1.45): GAL_RS06255 (WP_024096742.1, 277 aa)
- Tmk, Thymidylate kinase (COG0125; EC 2.7.4.9): GAL_RS13145 (WP_024098057.1, 226 aa)
Not found in this genome: NrdD (COG1328), Dut2 (COG4508), ThyX (COG1351)
